Pathway: Peptidoglycan biosynthesis - Pandoraea sp. NE5
KEGG pathway pann00550
Organism: Pandoraea sp. NE5 (Prokaryotes > Bacteria > Betaproteobacteria > Pandoraea)
Derived from the reference map by orthology, which does not show that the pathway is active here.
Class: Metabolism > Glycan biosynthesis and metabolism

[Reactions]
- UDP-N-acetyl-alpha-D-glucosamine => UDP-N-acetyl-3-(1-carboxyvinyl)-D-glucosamine. Phosphoenolpyruvate + UDP-N-acetyl-alpha-D-glucosamine <=> UDP-N-acetyl-3-(1-carboxyvinyl)-D-glucosamine + Orthophosphate (R00660, EC 2.5.1.7). Catalysed by UDP-N-acetylglucosamine 1-carboxyvinyltransferase: murA (PanNE5_18220), PanNE5_21980.
- UDP-N-acetyl-3-(1-carboxyvinyl)-D-glucosamine => UDP-N-acetylmuramate. UDP-N-acetylmuramate + NAD+ <=> UDP-N-acetyl-3-(1-carboxyvinyl)-D-glucosamine + NADH + H+ (R03191, EC 1.3.1.98). Catalysed by UDP-N-acetylmuramate dehydrogenase: murB (PanNE5_23820).
- UDP-N-acetylmuramate => UDP-N-acetylmuramoyl-L-alanine. ATP + UDP-N-acetylmuramate + L-Alanine <=> ADP + Orthophosphate + UDP-N-acetylmuramoyl-L-alanine (R03193, EC 6.3.2.8). Catalysed by UDP-N-acetylmuramate--alanine ligase: murC (PanNE5_19790).
- UDP-N-acetylmuramoyl-L-alanine => UDP-N-acetylmuramoyl-L-alanyl-D-glutamate. ATP + UDP-N-acetylmuramoyl-L-alanine + D-Glutamate <=> ADP + Orthophosphate + UDP-N-acetylmuramoyl-L-alanyl-D-glutamate (R02783, EC 6.3.2.9). Catalysed by UDP-N-acetylmuramoylalanine--D-glutamate ligase: murD (PanNE5_19760).
- UDP-N-acetylmuramoyl-L-alanyl-gamma-D-glutamyl-L-lysine + D-Alanyl-D-alanine => UDPMurNAc(oyl-L-Ala-D-gamma-Glu-L-Lys-D-Ala-D-Ala). ATP + UDP-N-acetylmuramoyl-L-alanyl-gamma-D-glutamyl-L-lysine + D-Alanyl-D-alanine <=> ADP + Orthophosphate + UDPMurNAc(oyl-L-Ala-D-gamma-Glu-L-Lys-D-Ala-D-Ala) (R04573, EC 6.3.2.10). Catalysed by UDP-N-acetylmuramoyl-tripeptide--D-alanyl-D-alanine ligase: murF (PanNE5_19740).
- UDPMurNAc(oyl-L-Ala-D-gamma-Glu-L-Lys-D-Ala-D-Ala) + di-trans,poly-cis-Undecaprenyl phosphate => MurAc(oyl-L-Ala-D-gamma-Glu-L-Lys-D-Ala-D-Ala)-diphospho-undecaprenol. UDPMurNAc(oyl-L-Ala-D-gamma-Glu-L-Lys-D-Ala-D-Ala) + di-trans,poly-cis-Undecaprenyl phosphate <=> UMP + MurAc(oyl-L-Ala-D-gamma-Glu-L-Lys-D-Ala-D-Ala)-diphospho-undecaprenol (R05629, EC 2.7.8.13). Catalysed by phospho-N-acetylmuramoyl-pentapeptide-transferase: mraY (PanNE5_19750).
- MurAc(oyl-L-Ala-D-gamma-Glu-L-Lys-D-Ala-D-Ala)-diphospho-undecaprenol => Undecaprenyl-diphospho-N-acetylmuramoyl-(N-acetylglucosamine)-L-alanyl-gamma-D-glutamyl-L-lysyl-D-alanyl-D-alanine. MurAc(oyl-L-Ala-D-gamma-Glu-L-Lys-D-Ala-D-Ala)-diphospho-undecaprenol + UDP-N-acetyl-alpha-D-glucosamine <=> Undecaprenyl-diphospho-N-acetylmuramoyl-(N-acetylglucosamine)-L-alanyl-gamma-D-glutamyl-L-lysyl-D-alanyl-D-alanine + UDP (R05662, EC 2.4.1.227). Catalysed by UDP-N-acetylglucosamine--N-acetylmuramyl-(pentapeptide) pyrophosphoryl-undecaprenol N-acetylglucosamine transferase: murG (PanNE5_19780).
- UDP-N-acetylmuramoyl-L-alanyl-D-glutamate => UDP-N-acetylmuramoyl-L-alanyl-gamma-D-glutamyl-meso-2,6-diaminopimelate. ATP + UDP-N-acetylmuramoyl-L-alanyl-D-glutamate + meso-2,6-Diaminoheptanedioate <=> ADP + Orthophosphate + UDP-N-acetylmuramoyl-L-alanyl-gamma-D-glutamyl-meso-2,6-diaminopimelate (R02788, EC 6.3.2.13). Catalysed by UDP-N-acetylmuramoyl-L-alanyl-D-glutamate--2,6-diaminopimelate ligase: murE (PanNE5_19730).
- UDP-N-acetylmuramoyl-L-alanyl-gamma-D-glutamyl-meso-2,6-diaminopimelate + D-Alanyl-D-alanine => UDP-N-acetylmuramoyl-L-alanyl-D-glutamyl-6-carboxy-L-lysyl-D-alanyl-D-alanine. ATP + UDP-N-acetylmuramoyl-L-alanyl-gamma-D-glutamyl-meso-2,6-diaminopimelate + D-Alanyl-D-alanine <=> ADP + Orthophosphate + UDP-N-acetylmuramoyl-L-alanyl-D-glutamyl-6-carboxy-L-lysyl-D-alanyl-D-alanine (R04617, EC 6.3.2.10). Catalysed by UDP-N-acetylmuramoyl-tripeptide--D-alanyl-D-alanine ligase: murF.
- UDP-N-acetylmuramoyl-L-alanyl-D-glutamyl-6-carboxy-L-lysyl-D-alanyl-D-alanine + di-trans,poly-cis-Undecaprenyl phosphate => Undecaprenyl-diphospho-N-acetylmuramoyl-L-alanyl-D-glutamyl-meso-2,6-diaminopimeloyl-D-alanyl-D-alanine. UDP-N-acetylmuramoyl-L-alanyl-D-glutamyl-6-carboxy-L-lysyl-D-alanyl-D-alanine + di-trans,poly-cis-Undecaprenyl phosphate <=> UMP + Undecaprenyl-diphospho-N-acetylmuramoyl-L-alanyl-D-glutamyl-meso-2,6-diaminopimeloyl-D-alanyl-D-alanine (R05630, EC 2.7.8.13). Catalysed by phospho-N-acetylmuramoyl-pentapeptide-transferase: mraY.
- Undecaprenyl-diphospho-N-acetylmuramoyl-L-alanyl-D-glutamyl-meso-2,6-diaminopimeloyl-D-alanyl-D-alanine => Undecaprenyl-diphospho-N-acetylmuramoyl-(N-acetylglucosamine)-L-alanyl-D-glutamyl-meso-2,6-diaminopimeloyl-D-alanyl-D-alanine. Undecaprenyl-diphospho-N-acetylmuramoyl-L-alanyl-D-glutamyl-meso-2,6-diaminopimeloyl-D-alanyl-D-alanine + UDP-N-acetyl-alpha-D-glucosamine <=> Undecaprenyl-diphospho-N-acetylmuramoyl-(N-acetylglucosamine)-L-alanyl-D-glutamyl-meso-2,6-diaminopimeloyl-D-alanyl-D-alanine + UDP (R05032, EC 2.4.1.227). Catalysed by UDP-N-acetylglucosamine--N-acetylmuramyl-(pentapeptide) pyrophosphoryl-undecaprenol N-acetylglucosamine transferase: murG.
- UDP-N-acetyl-3-(1-carboxyvinyl)-D-glucosamine => UDP-N-acetylmuramate. UDP-N-acetylmuramate + NADP+ <=> UDP-N-acetyl-3-(1-carboxyvinyl)-D-glucosamine + NADPH + H+ (R03192, EC 1.3.1.98). Catalysed by UDP-N-acetylmuramate dehydrogenase: murB.
- D-Alanine <=> D-Alanyl-D-alanine. ATP + 2 D-Alanine <=> ADP + Orthophosphate + D-Alanyl-D-alanine (R01150, EC 6.3.2.4). Catalysed by D-alanine-D-alanine ligase: ddlB (PanNE5_19800).
- trans,trans-Farnesyl diphosphate => di-trans,poly-cis-Undecaprenyl diphosphate. trans,trans-Farnesyl diphosphate + 8 Isopentenyl diphosphate <=> di-trans,poly-cis-Undecaprenyl diphosphate + 8 Diphosphate (R06447, EC 2.5.1.31). Catalysed by undecaprenyl diphosphate synthase: uppS (PanNE5_39100).
- di-trans,poly-cis-Undecaprenyl diphosphate => di-trans,poly-cis-Undecaprenyl phosphate. di-trans,poly-cis-Undecaprenyl diphosphate + H2O <=> di-trans,poly-cis-Undecaprenyl phosphate + Orthophosphate (R05627, EC 3.6.1.27). Catalysed by undecaprenyl-diphosphatase: uppP1 (PanNE5_12910), uppP (PanNE5_21460); undecaprenyl-diphosphatase: PanNE5_04070, PanNE5_13200.

[Other genes on the map]
- mtgA (PanNE5_20300): (GenBank) monofunctional biosynthetic peptidoglycan transglycosylase [K03814; EC 2.4.99.28]
- PanNE5_07380: penicillin-binding protein [K05366; EC 2.4.99.28, 3.4.16.4]
- PanNE5_17920: penicillin-binding protein 1A [K05366; EC 2.4.99.28, 3.4.16.4]
- PanNE5_33330: penicillin-binding protein [K05366; EC 2.4.99.28, 3.4.16.4]
- PanNE5_14570: penicillin-binding protein [K05367; EC 2.4.99.28]
- ftsW (PanNE5_19770): (GenBank) putative lipid II flippase FtsW [K03588; EC 2.4.99.28]
- mrdB (PanNE5_11970): (GenBank) rod shape-determining protein RodA [K05837; EC 2.4.99.28]
- mrdA (PanNE5_11960): (GenBank) penicillin-binding protein [K05515; EC 3.4.16.4]
- ftsI_1 (PanNE5_19720): (GenBank) peptidoglycan synthetase FtsI [K03587; EC 3.4.16.4]
- ftsI_2 (PanNE5_27720): (GenBank) peptidoglycan synthetase FtsI [K03587; EC 3.4.16.4]
- PanNE5_09360: peptidase [K07258; EC 3.4.16.4]
- dacB (PanNE5_26630): (GenBank) peptidase [K07259; EC 3.4.16.4, 3.4.21.-]
